A KEGG organism pathway
Organism: Leptospira noguchii (Prokaryotes > Bacteria > Spirochaetota > Leptospira)
Projected from a reference pathway through KEGG orthologs, so not all of it need apply to this organism.

Reactions
L-Selenocysteine => L-Alanine + Hydrogen selenide. L-Selenocysteine + Reduced acceptor <=> Hydrogen selenide + L-Alanine + Acceptor (R03599, EC 4.4.1.16). Catalysed by cysteine desulfurase / selenocysteine lyase: MAL08_02410.
Selenate => Adenylyl selenate. ATP + Selenate <=> Diphosphate + Adenylyl selenate (R04929, EC 2.7.7.4). Catalysed by sulfate adenylyltransferase subunit 1: MAL08_17110; sulfate adenylyltransferase subunit 2: cysD (MAL08_17115).
L-Selenocysteine => L-Selenocystathionine. O-Phosphorylhomoserine + L-Selenocysteine <=> L-Selenocystathionine + Orthophosphate (R04944, EC 2.5.1.48). Catalysed by cystathionine gamma-synthase: MAL08_00530.
Selenohomocysteine => L-Selenomethionine. Selenohomocysteine + 5-Methyltetrahydropteroyltri-L-glutamate <=> L-Selenomethionine + Tetrahydropteroyltri-L-glutamate (R09365, EC 2.1.1.13). Catalysed by 5-methyltetrahydrofolate--homocysteine methyltransferase: metH (MAL08_18235).
L-Selenomethionine => Selenomethionyl-tRNA(Met). ATP + L-Selenomethionine + tRNA(Met) <=> AMP + Diphosphate + Selenomethionyl-tRNA(Met) (R04773, EC 6.1.1.10). Catalysed by methionyl-tRNA synthetase: metG (MAL08_01785).
L-Selenocysteine => L-Selenocystathionine. O-Succinyl-L-homoserine + L-Selenocysteine <=> L-Selenocystathionine + Succinate (R04946, EC 2.5.1.48). Catalysed by cystathionine gamma-synthase: MAL08_00530.
Selenite => Hydrogen selenide. Hydrogen selenide + 3 NADP+ + 3 H2O <=> Selenite + 3 NADPH + 5 H+ (R03596, EC 1.8.1.9). Catalysed by thioredoxin reductase (NADPH): trxB (MAL08_11495).
Methylselenic acid => Methaneselenol. 2 NADPH + 2 H+ + Methylselenic acid <=> 2 NADP+ + 2 H2O + Methaneselenol (R09372, EC 1.8.1.9). Catalysed by thioredoxin reductase (NADPH): trxB.

This pathway is Selenocompound metabolism - Leptospira noguchii.
KEGG pathway lno00450
Class: Metabolism > Metabolism of other amino acids
